Organism: Streptococcus pasteurianus ATCC 43144. Proteins placed by automatic annotation (unreviewed entries).

Sub-pathway: D-ribose 5-phosphate from D-ribulose 5-phosphate (non-oxidative stage)
Step 1 of 1: ribose-5-phosphate isomerase (EC 5.3.1.6). Genes: rpiA (SGPB_0801, F5X641)
  aldehydo-D-ribose 5-phosphate = D-ribulose 5-phosphate [RHEA:14657]

Sub-pathway: D-glyceraldehyde 3-phosphate and beta-D-fructose 6-phosphate from D-ribose 5-phosphate and D-xylulose 5-phosphate (non-oxidative stage)
Step 2 of 3: transaldolase (EC 2.2.1.2). Genes: talA.2 (SGPB_1905, F5X3P3), talA.1 (SGPB_0359, F5X4Z8)
  D-sedoheptulose 7-phosphate + D-glyceraldehyde 3-phosphate = D-erythrose 4-phosphate + beta-D-fructose 6-phosphate [RHEA:17053]

Pathway: pentose phosphate pathway (carbohydrate degradation) in Streptococcus pasteurianus ATCC 43144.
